One subsystem of AGORA2 Kosakonia sacchari SP1, a genome-scale metabolic model of Kosakonia sacchari SP1, version 2.01: 45 reactions and 26 genes.
Reactions are grouped by the subsystem they have in other AGORA2 strains.

1. D-alanine-polyphosphoribitol ligase
   45 D-alanine + 45 ATP + Prenol-45n teichoic acid => 45 AMP + 45 Water + 45 Diphosphate + Prenol-45n teichoic acid-alanine substituted  (cytoplasm)
   Genes: C813_RS36235 and C813_RS36245 and unknown gene and C813_RS36240

2. Ethanolamine ammonia-lyase, EC 4.3.1.7
   Ethanolamine => Acetaldehyde + Ammonium  (cytoplasm)
   Genes: C813_RS41085 or eutC [C813_RS41090]

3. glucosamine-1-phosphate N-acetyltransferase, EC 2.3.1.157
   Acetyl-CoA + D-Glucosamine 1-phosphate => N-Acetyl-D-glucosamine 1-phosphate + Coenzyme A + proton  (cytoplasm)
   Genes: 1235834.3.2474_5_4.peg

4. glutamine synthetase (uaaAgld), EC 6.3.1.2
   ATP + Ammonium + Undecaprenyl-diphospho-N-acetylmuramoyl-(N-acetylglucosamine)-L-alanyl-D-glutamyl-L-lysyl-D-alanyl-D-alanine => ADP + proton + hydrogenphosphate + Undecaprenyl-diphospho-N-acetylmuramoyl-(N-acetylglucosamine)-L-alanyl-D-glutaminyl-L-lysyl-D-alanyl-D-alanine  (cytoplasm)
   Genes: glnA [C813_RS45820]

5. Hexadecanoyl(palmitoyl)-glycerol-3-phosphate O-acyltransferase
   Glycerol 3-phosphate + fa6coa,Iso-C16:0 CoA Isohexadecanoyl-CoA <=> 1-hexadecanoyl-sn-glycerol 3-phosphate + Coenzyme A  (cytoplasm)
   Genes: plsB [C813_RS44505] or (plsY [C813_RS26055] and plsX [C813_RS36660])

6. phosphoglucosamine mutase, EC 5.4.2.10
   D-Glucosamine 1-phosphate <=> D-Glucosamine 6-phosphate  (cytoplasm)
   Genes: 1235834.3.1744_3.peg

7. Stearoyl-glycerol-3-phosphate O-acyltransferase
   Glycerol 3-phosphate + Stearoyl-CoA (n-C18:0CoA) => 1-octadecanoyl-sn-glycerol 3-phosphate + Coenzyme A  (cytoplasm)
   Genes: plsB [C813_RS44505] or (plsX [C813_RS36660] and plsY [C813_RS26055])

8. Tetradecanoyl-CoA(myristoyl)-glycerol-3-phosphate O-acyltransferase
   Glycerol 3-phosphate + Tetradecanoyl-CoA (n-C14:0CoA) <=> 1-tetradecanoyl-sn-glycerol 3-phosphate + Coenzyme A  (cytoplasm)
   Genes: plsB [C813_RS44505] or (plsX [C813_RS36660] and plsY [C813_RS26055])

9. dTDP-4-amino-4,6-dideoxy-D-glucose transaminase, EC 2.6.1.59
   dTDP-4-dehydro-6-deoxy-alpha-D-glucose(2-) + L-glutamate => 2-Oxoglutarate + dTDP-4-amino-4,6-dideoxy-D-galactose  (cytoplasm)
   Genes: rffA [C813_RS45210]

10. dTDP-4-amino-4,6-dideoxy-D-glucose acetyltransferase, EC 2.3.1.210
   Acetyl-CoA + dTDP-4-amino-4,6-dideoxy-D-galactose => Coenzyme A + dTDP-4-acetamido-4,6-dideoxy-D-galactose + proton  (cytoplasm)
   Genes: rffC [C813_RS45215]

11. DTDP-4-Dehydrorhamnose 3, 5-Epimerase, EC 5.1.3.13
   dTDP-4-dehydro-6-deoxy-alpha-D-glucose(2-) => dTDP-4-dehydro-6-deoxy-L-mannose(2-)  (cytoplasm)
   Genes: rfbC [C813_RS31320]

12. Myristoyl-lipoteichoic acid synthesis n=24 unlinked D-alanine substituted
   24 D-alanine + 24 ATP + Myristoyllipoteichoic acid (n=24), linked, unsubstituted => 24 AMP + 24 Water + Myristoyllipoteichoic acid (n=24), linked, D-alanine substituted + 24 Diphosphate  (cytoplasm)
   Genes: C813_RS36235

13. Palmitoyl-lipoteichoic acid synthesis n=24 unlinked D-alanine substituted
   24 D-alanine + 24 ATP + Palmitoyllipoteichoic acid (n=24), linked, unsubstituted => 24 AMP + 24 Water + Palmitoyllipoteichoic acid (n=24), linked, D-alanine substituted + 24 Diphosphate  (cytoplasm)
   Genes: C813_RS36235

14. Stearoyl-lipoteichoic acid synthesis n=24 unlinked D-alanine substituted
   24 D-alanine + 24 ATP + Stearoyllipoteichoic acid (n=24), linked, unsubstituted => 24 AMP + 24 Water + 24 Diphosphate + Stearoyllipoteichoic acid (n=24), linked, D-alanine substituted  (cytoplasm)
   Genes: C813_RS36235

15. Anteisopentadecanoyl-lipoteichoic acid synthesis n=24 unlinked D-alanine substituted
   Anteisopentadecanoyllipoteichoic acid (n=24), linked, unsubstituted + 24 D-alanine + 24 ATP => Anteisopentadecanoyllipoteichoic acid (n=24), linked, D-alanine substituted + 24 AMP + 24 Water + 24 Diphosphate  (cytoplasm)
   Genes: C813_RS36235

16. Anteisoheptadecanoyl-lipoteichoic acid synthesis n=24 unlinked D-alanine substituted
   Anteisoheptadecanoyllipoteichoic acid (n=24), linked, unsubstituted + 24 D-alanine + 24 ATP => Anteisoheptadecanoyllipoteichoic acid (n=24), linked, D-alanine substituted + 24 AMP + 24 Water + 24 Diphosphate  (cytoplasm)
   Genes: C813_RS36235

17. Isotetradecanoyl-lipoteichoic acid synthesis n=24 unlinked D-alanine substituted
   24 D-alanine + 24 ATP + Isotetradecanoyllipoteichoic acid (n=24), linked, unsubstituted => 24 AMP + 24 Water + Isotetradecanoyllipoteichoic acid (n=24), linked, D-alanine substituted + 24 Diphosphate  (cytoplasm)
   Genes: C813_RS36235

18. Isopentadecanoyl-lipoteichoic acid synthesis n=24 unlinked D-alanine substituted
   24 D-alanine + 24 ATP + Isopentadecanoyllipoteichoic acid (n=24), linked, unsubstituted => 24 AMP + 24 Water + Isopentadecanoyllipoteichoic acid (n=24), linked, D-alanine substituted + 24 Diphosphate  (cytoplasm)
   Genes: C813_RS36235

19. Isohexadecanoyl-lipoteichoic acid synthesis n=24 unlinked D-alanine substituted
   24 D-alanine + 24 ATP + Isohexadecanoyllipoteichoic acid (n=24), linked, unsubstituted => 24 AMP + 24 Water + Isohexadecanoyllipoteichoic acid (n=24), linked, D-alanine substituted + 24 Diphosphate  (cytoplasm)
   Genes: C813_RS36235

20. Isoheptadecanoyl-lipoteichoic acid synthesis n=24 unlinked D-alanine substituted
   24 D-alanine + 24 ATP + Isoheptadecanoyllipoteichoic acid (n=24), linked, unsubstituted => 24 AMP + 24 Water + Isoheptadecanoyllipoteichoic acid (n=24), linked, D-alanine substituted + 24 Diphosphate  (cytoplasm)
   Genes: C813_RS36235

21. myristoyl-lipoteichoic acid synthesis (n=24), linked, N-acetylglucosamine substituted, EC 2.7.8.-
   Myristoyllipoteichoic acid (n=24), linked, unsubstituted + 24 UDP-N-acetyl-alpha-D-glucosamine(2-) <=> 24 proton + Myristoyllipoteichoic acid (n=24), linked, N-acetyl-D-glucosamine + 24 UDP  (cytoplasm)
   Genes: wecA [C813_RS45235]

22. palmitoyl-lipoteichoic acid synthesis (n=24), linked, N-acetylglucosamine substituted, EC 2.7.8.-
   Palmitoyllipoteichoic acid (n=24), linked, unsubstituted + 24 UDP-N-acetyl-alpha-D-glucosamine(2-) <=> 24 proton + Palmitoyllipoteichoic acid (n=24), linked, N-acetyl-D-glucosamine + 24 UDP  (cytoplasm)
   Genes: wecA [C813_RS45235]

23. stearoyl-lipoteichoic acid synthesis (n=24), linked, N-acetylglucosamine substituted, EC 2.7.8.-
   Stearoyllipoteichoic acid (n=24), linked, unsubstituted + 24 UDP-N-acetyl-alpha-D-glucosamine(2-) <=> 24 proton + Stearoyllipoteichoic acid (n=24), linked, N-acetyl-D-glucosamine + 24 UDP  (cytoplasm)
   Genes: wecA [C813_RS45235]

24. anteisopentadecanoyl-lipoteichoic acid synthesis (n=24), linked, N-acetylglucosamine substituted, EC 2.7.8.-
   Anteisopentadecanoyllipoteichoic acid (n=24), linked, unsubstituted + 24 UDP-N-acetyl-alpha-D-glucosamine(2-) <=> Anteisopentadecanoyllipoteichoic acid (n=24), linked, N-acetyl-D-glucosamine + 24 proton + 24 UDP  (cytoplasm)
   Genes: wecA [C813_RS45235]

25. anteisoheptadecanoyl-lipoteichoic acid synthesis (n=24), linked, N-acetylglucosamine substituted, EC 2.7.8.-
   Anteisoheptadecanoyllipoteichoic acid (n=24), linked, unsubstituted + 24 UDP-N-acetyl-alpha-D-glucosamine(2-) <=> Anteisoheptadecanoyllipoteichoic acid (n=24), linked, N-acetyl-D-glucosamine + 24 proton + 24 UDP  (cytoplasm)
   Genes: wecA [C813_RS45235]

26. isotetradecanoyl-lipoteichoic acid synthesis (n=24), linked, N-acetylglucosamine substituted, EC 2.7.8.-
   Isotetradecanoyllipoteichoic acid (n=24), linked, unsubstituted + 24 UDP-N-acetyl-alpha-D-glucosamine(2-) <=> 24 proton + Isotetradecanoyllipoteichoic acid (n=24), linked, N-acetyl-D-glucosamine + 24 UDP  (cytoplasm)
   Genes: wecA [C813_RS45235]

27. isopentadecanoyl-lipoteichoic acid synthesis (n=24), linked, N-acetylglucosamine substituted, EC 2.7.8.-
   Isopentadecanoyllipoteichoic acid (n=24), linked, unsubstituted + 24 UDP-N-acetyl-alpha-D-glucosamine(2-) <=> 24 proton + Isopentadecanoyllipoteichoic acid (n=24), linked, N-acetyl-D-glucosamine + 24 UDP  (cytoplasm)
   Genes: wecA [C813_RS45235]

28. isohexadecanoyl-lipoteichoic acid synthesis (n=24), linked, N-acetylglucosamine substituted, EC 2.7.8.-
   Isohexadecanoyllipoteichoic acid (n=24), linked, unsubstituted + 24 UDP-N-acetyl-alpha-D-glucosamine(2-) <=> 24 proton + Isohexadecanoyllipoteichoic acid (n=24), linked, N-acetyl-D-glucosamine + 24 UDP  (cytoplasm)
   Genes: wecA [C813_RS45235]

29. isoheptadecanoyl-lipoteichoic acid synthesis (n=24), linked, N-acetylglucosamine substituted, EC 2.7.8.-
   Isoheptadecanoyllipoteichoic acid (n=24), linked, unsubstituted + 24 UDP-N-acetyl-alpha-D-glucosamine(2-) <=> 24 proton + Isoheptadecanoyllipoteichoic acid (n=24), linked, N-acetyl-D-glucosamine + 24 UDP  (cytoplasm)
   Genes: wecA [C813_RS45235]

30. UDP-N-acetylenolpyruvoylglucosamine reductase, EC 1.1.1.158
   proton + Nicotinamide adenine dinucleotide phosphate - reduced + UDP-N-acetyl-3-O-(1-carboxyvinyl)-D-glucosamine => Nicotinamide adenine dinucleotide phosphate + UDP-N-acetylmuramate  (cytoplasm)
   Genes: murB [C813_RS44900]

31. UDP-N-acetylmuramoyl-L-alanine synthetase, EC 6.3.2.8
   L-alanine + ATP + UDP-N-acetylmuramate => ADP + proton + hydrogenphosphate + UDP-N-acetylmuramoyl-L-alanine  (cytoplasm)
   Genes: murC [C813_RS42090]

32. UDP-N-acetylmuramoyl-L-alanyl-D-glutamate synthetase, EC 6.3.2.9
   ATP + D-Glutamate + UDP-N-acetylmuramoyl-L-alanine => ADP + proton + hydrogenphosphate + UDP-N-acetylmuramoyl-L-alanyl-D-glutamate  (cytoplasm)
   Genes: murD [C813_RS42105]

33. UDP-N-acetylmuramoyl-L-alanyl-D-glutamyl-meso-2,6-diaminopimelate synthetase, EC 6.3.2.13
   meso-2,6-Diaminoheptanedioate + ATP + UDP-N-acetylmuramoyl-L-alanyl-D-glutamate => ADP + proton + hydrogenphosphate + UDP-N-acetylmuramoyl-L-alanyl-D-gamma-glutamyl-meso-2,6-diaminopimelate  (cytoplasm)
   Genes: murE [C813_RS42120]

34. UDP-N-acetylmuramoyl-L-alanyl-D-glutamyl-meso-2,6-diaminopimeloyl-D-alanyl-D-alanine synthetase, EC 6.3.2.15
   D-Alanyl-D-alanine + ATP + UDP-N-acetylmuramoyl-L-alanyl-D-gamma-glutamyl-meso-2,6-diaminopimelate => ADP + proton + hydrogenphosphate + UDP-N-acetylmuramoyl-L-alanyl-D-glutamyl-meso-2,6-diaminopimeloyl-D-alanyl-D-alanine  (cytoplasm)

35. phospho-N-acetylmuramoyl-pentapeptide-transferase (meso-2,6-diaminopimelate), EC 2.7.8.13
   Undecaprenyl phosphate + UDP-N-acetylmuramoyl-L-alanyl-D-glutamyl-meso-2,6-diaminopimeloyl-D-alanyl-D-alanine => Undecaprenyl-diphospho-N-acetylmuramoyl-L-alanyl-D-glutamyl-meso-2,6-diaminopimeloyl-D-alanyl-D-alanine + UMP  (cytoplasm)
   Genes: mraY [C813_RS42110]

36. UDP-N-acetylglucosamine-N-acetylmuramyl-(pentapeptide)pyrophosphoryl-undecaprenol N-acetylglucosamine transferase, EC 2.4.1.227
   UDP-N-acetyl-alpha-D-glucosamine(2-) + Undecaprenyl-diphospho-N-acetylmuramoyl-L-alanyl-D-glutamyl-meso-2,6-diaminopimeloyl-D-alanyl-D-alanine => proton + Undecaprenyl-diphospho-N-acetylmuramoyl-(N-acetylglucosamine)-L-ala-D-glu-meso-2,6-diaminopimeloyl-D-ala-D-ala + UDP  (cytoplasm)
   Genes: murG [C813_RS42095]

37. glutamine synthetase (uaagmda), EC 6.3.1.2
   ATP + Ammonium + Undecaprenyl-diphospho-N-acetylmuramoyl-(N-acetylglucosamine)-L-ala-D-glu-meso-2,6-diaminopimeloyl-D-ala-D-ala => ADP + proton + hydrogenphosphate + Undecaprenyl-diphospho-N-acetylmuramoyl-(N-acetylglucosamine)-L-alanyl-D-glutaminyl-meso-2,6-diaminopimeloyl-D-alanyl-D-alanine  (cytoplasm)
   Genes: glnA [C813_RS45820]

38. Peptidoglycan subunit synthesis
   Peptidoglycan polymer (n-1 subunits) + proton + Undecaprenyl-diphospho-N-acetylmuramoyl-(N-acetylglucosamine)-L-ala-D-glu-meso-2,6-diaminopimeloyl-D-ala-D-ala => Peptidoglycan polymer (n subunits) + Carbon dioxide + Undecaprenyl diphosphate  (cytoplasm)
   Genes: mrcA [C813_RS24640] or mrcB [C813_RS41840]

39. undecaprenyl-diphosphatase, EC 3.6.1.27
   Water + Undecaprenyl diphosphate => proton + hydrogenphosphate + Undecaprenyl phosphate  (cytoplasm)
   Genes: bacA [C813_RS26065]

40. UDP-N-acetylglucosamine:undecaprenylphosphate N-acetylglucosamine -1-phosphate transferase, EC 2.7.8.33
   UDP-N-acetyl-alpha-D-glucosamine(2-) + Undecaprenyl phosphate => UMP + Undecaprenyl diphospho N-acetyl-glucosamine  (cytoplasm)
   Genes: wecA [C813_RS45235]

41. phospho-N-acetylmuramoyl-pentapeptide-transferase (gamma-glutamate), EC 2.7.8.13
   UDP-N-acetylmuramoyl-L-alanyl-gamma-D-glutamyl-L-lysyl-D-alanyl-D-alanine + Undecaprenyl phosphate => Undecaprenyl-diphospho-N-acetylmuramoyl-L-alanyl-gamma-D-glutamyl-L-lysyl-D-alanyl-D-alanine + UMP  (cytoplasm)
   Genes: mraY [C813_RS42110]

42. UDP-N-acetylglucosamine-N-acetylmuramyl-(pentapeptide)pyrophosphoryl-undecaprenol N-acetylglucosamine transferase, EC 2.4.1.227
   Undecaprenyl-diphospho-N-acetylmuramoyl-L-alanyl-gamma-D-glutamyl-L-lysyl-D-alanyl-D-alanine + UDP-N-acetyl-alpha-D-glucosamine(2-) => proton + Undecaprenyl-diphospho-N-acetylmuramoyl-(N-acetylglucosamine)-L-alanyl-gamma-D-glutamyl-L-lysyl-D-alanyl-D-alanine + UDP  (cytoplasm)
   Genes: murG [C813_RS42095]

43. glutamine synthetase (uaaGgla), EC 6.3.1.2
   ATP + Ammonium + Undecaprenyl-diphospho-N-acetylmuramoyl-(N-acetylglucosamine)-L-alanyl-gamma-D-glutamyl-L-lysyl-D-alanyl-D-alanine => ADP + proton + hydrogenphosphate + Undecaprenyl-diphospho-N-acetylmuramoyl-(N-acetylglucosamine)-L-alanyl-D-isoglutaminyl-L-lysyl-D-alanyl-D-alanine  (cytoplasm)
   Genes: glnA [C813_RS45820]

44. Undecaprenyl diphosphate synthase, EC 2.5.1.31
   Farnesyl diphosphate + 8 Isopentenyl diphosphate => 8 Diphosphate + Undecaprenyl diphosphate  (cytoplasm)
   Genes: ispU [C813_RS41720]

45. URFGTT, EC 2.1.1.-
   2-Octaprenyl-6-methoxy-1,4-benzoquinone + S-Adenosyl-L-methionine => 2-Octaprenyl-3-methyl-6-methoxy-1,4-benzoquinone + S-Adenosyl-L-homocysteine + proton  (cytoplasm)
   Genes: 1235834.3.4216_13.peg

Genes: wecA, C813_RS36235, C813_RS36245, C813_RS36240, C813_RS41085, eutC, 1235834.3.2474_5_4.peg, glnA, plsB, plsY, plsX, mraY, mrcA, mrcB, 1235834.3.1744_3.peg, rffC, rffA, rfbC, murE, murG, murD, murC, murB, bacA, ispU, 1235834.3.4216_13.peg

Subsystem: Cell wall biosynthesis